Glutathione metabolism in Klebsiella quasipneumoniae
Subsystem of Klebsiella_quasipneumoniae_IF2SW_P1 (RamanLab/Metabolic-Modelling-of-the-ISS-Microbiome), a genome-scale metabolic model of Klebsiella quasipneumoniae. It holds 3 reactions.
The model file names no subsystems; reactions are grouped by the subsystem or pathway that their identifiers have in BiGG, VMH, KEGG or MetaCyc, so a group may be only a fragment of its pathway.

1. glutathione:NADP+ oxidoreductase (rxn00086_c0), EC 1.6.4.2, 1.8.1.7
   NADPH + Oxidized glutathione + H+ -> NADP + 2 GSH  (cytosol)

2. glutathione gamma-glutamylaminopeptidase (rxn00350_c0), EC 2.3.2.2, 3.4.19.13
   GSH + H2O -> Cys-Gly + L-Glutamate  (cytosol)

3. L-cysteinylglycine dipeptidase (rxn00650_c0), EC 3.4.11.1, 3.4.11.2, 3.4.11.23, 3.4.13.-, 3.4.13.18
   H2O + Cys-Gly -> L-Cysteine + Glycine  (cytosol)